# RNA degradation - Paenibacillus dendritiformis
KEGG pathway pdy03018
Organism: Paenibacillus dendritiformis (Prokaryotes > Bacteria > Bacilli > Paenibacillus)
Projected from a reference pathway through KEGG orthologs, so not all of it need apply to this organism.
Only part of this genome's gene assignments is listed here.
Class: Genetic Information Processing > Folding, sorting and degradation

## Genes
  pfkA (QJQ58_01120): 6-phosphofructokinase [K00850; EC 2.7.1.11]
  pnp (QJQ58_11205): polyribonucleotide nucleotidyltransferase [K00962; EC 2.7.7.8]
  eno (QJQ58_21500): phosphopyruvate hydratase [K01689; EC 4.2.1.11]
  rho (QJQ58_21950): transcription termination factor Rho [K03628]
  recQ (QJQ58_28775): DNA helicase RecQ [K03654; EC 5.6.2.4]
  hfq (QJQ58_01910): RNA chaperone Hfq [K03666]
  hfq (QJQ58_04750): RNA chaperone Hfq [K03666]
  dnaK (QJQ58_13125): molecular chaperone DnaK [K04043]
  groL (QJQ58_27250): chaperonin GroEL [K04077; EC 5.6.1.7]
  QJQ58_01170: DEAD\/DEAH box helicase [K05592; EC 5.6.2.7]
  QJQ58_23875: DEAD\/DEAH box helicase [K05592; EC 5.6.2.7]
  rnr (QJQ58_21470): ribonuclease R [K12573; EC 3.1.13.1]
  QJQ58_11160: ribonuclease J [K12574; EC 3.1.-.-]
  rny (QJQ58_11070): ribonucrease Y [K18682; EC 3.1.-.-]
